# RNA biosynthesis > RNA polymerase II-dependent transcription > transcription co-activation > SAGA complex > component CHR5

Organism: Oryza brachyantha
Source: MapMan bin assignment (PLAZA 5.0)

Genes assigned to this bin (1):
- LOC102720343 (protein CHROMATIN REMODELING 5)

Identifier: 15.3.4.3.4
Parent bin: RNA biosynthesis > RNA polymerase II-dependent transcription > transcription co-activation > SAGA complex
